Organism: Actinidia chinensis
Source: PlantRegMap
Method: promoter scan with the factor's binding motif, no further support

Genes with the motif in their promoter (249):
Achn082321, Achn006351, Achn359461, Achn370151, Achn103241, Achn133971, Achn350761, Achn352401, Achn104471, Achn021251, Achn236951, Achn221821, Achn071321, Achn026071, Achn277011, Achn152611, Achn066391, Achn230171, Achn223151, Achn357301, Achn008021, Achn302001, Achn114591, Achn382071, Achn251631,
Achn138811, Achn135031, Achn063001, Achn259421, Achn311641, Achn274121, Achn010811, Achn051111, Achn355191, Achn370481, Achn066001, Achn341291, Achn365451, Achn299941, Achn292191, Achn253291, Achn123501, Achn241001, Achn106171, Achn255371, Achn176331, Achn345841, Achn279421, Achn222921, Achn322771,
Achn131551, Achn286861, Achn262091, Achn032571, Achn300961, Achn083101, Achn365631, Achn386611, Achn292061, Achn115001, Achn365021, Achn132141, Achn336741, Achn063691, Achn269201, Achn191461, Achn375551, Achn204101, Achn289561, Achn168191, Achn011241, Achn381741, Achn221711, Achn159761, Achn373071,
Achn114091, Achn264731, Achn351121, Achn183861, Achn248911, Achn173911, Achn289061, Achn021041, Achn343361, Achn004611, Achn013271, Achn031121, Achn319531, Achn037161, Achn349731, Achn091111, Achn205731, Achn221231, Achn333701, Achn027941, Achn280741, Achn137161, Achn076531, Achn057871, Achn368841,
Achn224301, Achn017221, Achn336731, Achn195741, Achn303651, Achn250271, Achn358141, Achn343281, Achn301191, Achn278231, Achn193361, Achn049171, Achn052821, Achn216491, Achn210081, Achn126561, Achn177311, Achn286651, Achn248631, Achn047021, Achn356461, Achn106631, Achn153581, Achn317461, Achn340421,
Achn003751, Achn085541, Achn024301, Achn117231, Achn013001, Achn056371, Achn249701, Achn349971, Achn122411, Achn095601, Achn095451, Achn148271, Achn126681, Achn304461, Achn060651, Achn173131, Achn335321, Achn379081, Achn344031, Achn186061, Achn326951, Achn373731, Achn194311, Achn107161, Achn258591,
Achn166041, Achn048611, Achn197901, Achn156491, Achn348911, Achn363441, Achn010581, Achn322761, Achn154261, Achn363571, Achn151591, Achn240951, Achn168771, Achn147311, Achn001031, Achn216391, Achn309711, Achn141501, Achn218201, Achn214511, Achn319401, Achn381531, Achn052181, Achn351751, Achn027801,
Achn167031, Achn383441, Achn232701, Achn159591, Achn200251, Achn349641, Achn321071, Achn226991, Achn059601, Achn349031, Achn011531, Achn093671, Achn246641, Achn347041, Achn268501, Achn260541, Achn310121, Achn359511, Achn213411, Achn285681, Achn067171, Achn336751, Achn081501, Achn082191, Achn256031,
Achn220431, Achn190481, Achn029491, Achn137491, Achn002481, Achn076591, Achn004201, Achn249731, Achn026061, Achn145671, Achn359871, Achn384191, Achn380641, Achn150741, Achn249141, Achn190971, Achn291181, Achn218311, Achn108421, Achn174631, Achn366921, Achn117471, Achn167151, Achn112981, Achn257341,
Achn163211, Achn341301, Achn050751, Achn070601, Achn342221, Achn374641, Achn126571, Achn330831, Achn226841, Achn152621, Achn016681, Achn259681, Achn199411, Achn122001, Achn347801, Achn027051, Achn344001, Achn343031, Achn349681, Achn246081, Achn249491, Achn390411, Achn339451, Achn067381

Regulon: Achn343391 targets
